Lipoprotein biosynthesis (N-acyl transfer) in Nonomuraea muscovyensis

Class: Protein modification. Proteins placed by automatic annotation (unreviewed entries).

Member: apolipoprotein N-acyltransferase (EC 2.3.1.269). Genes: lnt (FHU36_004844, A0A7X0C7S3), lnt (FHU36_003977, A0A7X0EWW4)
  N-terminal S-1,2-diacyl-sn-glyceryl-L-cysteinyl-[lipoprotein] + a glycerophospholipid = N-acyl-S-1,2-diacyl-sn-glyceryl-L-cysteinyl-[lipoprotein] + a 2-acyl-sn-glycero-3-phospholipid + H(+) [RHEA:48228]
